Organism: Homo sapiens

Components:
JUN (Transcription factor Jun, UniProt P05412)
ATF2 (Cyclic AMP-dependent transcription factor ATF-2, UniProt P15336)
FOSL2 (Fos-related antigen 2, UniProt P15408)
JUNB (Transcription factor JunB, UniProt P17275)
JUND (Transcription factor JunD, UniProt P17535)
ATF7 (Cyclic AMP-dependent transcription factor ATF-7, UniProt P17544)
ATF3 (Cyclic AMP-dependent transcription factor ATF-3, UniProt P18847)
CREB5 (Cyclic AMP-responsive element-binding protein 5, UniProt Q02930)

hu.MAP: huMAP3_06833.1
Evidence: machine learning method evidence used in automatic assertion (ECO:0008004)

Complex: Predicted complex ATF2-ATF3-ATF7-CREB5 and others
Complex Portal accession: CPX-23760